Organism: Spiroplasma apis B31. Proteins placed by automatic annotation (unreviewed entries).

Sub-pathway: GMP from XMP (L-Gln route)
Step 1 of 1: GMP synthase (glutamine-hydrolyzing) (EC 6.3.5.2). Genes: guaA (SAPIS_v1c01510, V5RH77)
  XMP + L-glutamine + ATP + H2O = GMP + L-glutamate + AMP + diphosphate + 2 H(+) [RHEA:11680]

Pathway: GMP biosynthesis (purine metabolism) in Spiroplasma apis B31.
